AMP biosynthesis via de novo pathway in Pseudomonas flexibilis

Class: Purine metabolism. Proteins placed by automatic annotation (unreviewed entries).

Sub-pathway: AMP from IMP
Step 1 of 2: adenylosuccinate synthase (EC 6.3.4.4). Genes: purA (PT85_10105, A0A0B2DCI9)
  IMP + L-aspartate + GTP = N(6)-(1,2-dicarboxyethyl)-AMP + GDP + phosphate + 2 H(+) [RHEA:15753]
Step 2 of 2: adenylosuccinate lyase (EC 4.3.2.2). Genes: PT85_16395 (A0A0B3BSN8)
  (2S)-2-[5-amino-1-(5-phospho-beta-D-ribosyl)imidazole-4-carboxamido]succinate = 5-amino-1-(5-phospho-beta-D-ribosyl)imidazole-4-carboxamide + fumarate [RHEA:23920]
  N(6)-(1,2-dicarboxyethyl)-AMP = fumarate + AMP [RHEA:16853]
